Organism: Tupaia belangeri chinensis. Proteins placed by automatic annotation (unreviewed entries).

Member: protein-synthesizing GTPase (EC 3.6.5.3). Genes: GFM1 (TREES_T100005469, L9KPV7)
  GTP + H2O = GDP + phosphate + H(+) [RHEA:19669]

Pathway: polypeptide chain elongation (protein biosynthesis) in Tupaia belangeri chinensis.
